# Pentose phosphate pathway - Maribacter litopenaei
KEGG pathway mlio00030
Organism: Maribacter litopenaei (Prokaryotes > Bacteria > Bacteroidota > Maribacter)
The steps and any description are KEGG's general ones. This genome's genes are matched to them by orthology.
Only part of this genome's gene assignments is listed here.
Class: Metabolism > Carbohydrate metabolism

The pentose phosphate pathway is a process of glucose turnover that produces NADPH as reducing equivalents and pentoses as essential parts of nucleotides. There are two different phases in the pathway. One is irreversible oxidative phase in which glucose-6P is converted to ribulose-5P by oxidative decarboxylation, and NADPH is generated. The other is reversible non-oxidative phase in which phosphorylated sugars are interconverted to generate xylulose-5P, ribulose-5P, and ribose-5P. Phosphoribosyl pyrophosphate (PRPP) formed from ribose-5P is an activated compound used in the biosynthesis of histidine and purine/pyrimidine nucleotides. This pathway map also shows the Entner-Doudoroff pathway where 6-P-gluconate is dehydrated and then cleaved into pyruvate and glyceraldehyde-3P.

## Pentose phosphate pathway, non-oxidative phase, fructose-6P => ribose-5P (module M00007, complete in this genome)
1. D-Fructose 6-phosphate + D-Glyceraldehyde 3-phosphate <=> D-Erythrose 4-phosphate + D-Xylulose 5-phosphate (R01067, EC 2.2.1.1). Catalysed by transketolase: NYZ99_11850.
2. D-Erythrose 4-phosphate + D-Fructose 6-phosphate <=> Sedoheptulose 7-phosphate + D-Glyceraldehyde 3-phosphate. Sedoheptulose 7-phosphate + D-Glyceraldehyde 3-phosphate <=> D-Erythrose 4-phosphate + D-Fructose 6-phosphate (R08575, EC 2.2.1.2). Catalysed by transaldolase: fsa (NYZ99_11840).
3. Sedoheptulose 7-phosphate + D-Glyceraldehyde 3-phosphate <=> D-Ribose 5-phosphate + D-Xylulose 5-phosphate (R01641, EC 2.2.1.1). Catalysed by transketolase: NYZ99_11850.
4. D-Xylulose 5-phosphate <=> D-Ribulose 5-phosphate. D-Ribulose 5-phosphate <=> D-Xylulose 5-phosphate (R01529, EC 5.1.3.1). Catalysed by ribulose-phosphate 3-epimerase: rpe (NYZ99_14400).
5. D-Ribulose 5-phosphate <=> D-Ribose 5-phosphate. D-Ribose 5-phosphate <=> D-Ribulose 5-phosphate (R01056, EC 5.3.1.6). Catalysed by ribose 5-phosphate isomerase B: rpiB (NYZ99_19905).

## Pentose phosphate pathway (Pentose phosphate cycle) (module M00004, partly present)
1. beta-D-Glucose 6-phosphate => D-Glucono-1,5-lactone 6-phosphate. Reaction R02736 or R10907.
2. D-Glucono-1,5-lactone 6-phosphate => 6-Phospho-D-gluconate. Reaction R02035.
3. 6-Phospho-D-gluconate => D-Ribulose 5-phosphate. 6-Phospho-D-gluconate + NADP+ <=> D-Ribulose 5-phosphate + CO2 + NADPH + H+ (R01528, EC 1.1.1.44). Catalysed by 6-phosphogluconate dehydrogenase: gndA (NYZ99_10980). Alternatively: 6-Phospho-D-gluconate + NAD+ <=> D-Ribulose 5-phosphate + CO2 + NADH + H+ (R10221, EC 1.1.1.343). Catalysed by 6-phosphogluconate dehydrogenase: gndA.
4. D-Ribulose 5-phosphate <=> D-Xylulose 5-phosphate. Reaction R01529 (rpe), as in step 4 of module M00007.
5. From the product of step 3: D-Ribulose 5-phosphate <=> D-Ribose 5-phosphate. Reaction R01056 (rpiB), as in step 5 of module M00007.
6. D-Ribose 5-phosphate + D-Xylulose 5-phosphate <=> Sedoheptulose 7-phosphate + D-Glyceraldehyde 3-phosphate. Reaction R01641 (NYZ99_11850), as in step 3 of module M00007.
7. Sedoheptulose 7-phosphate + D-Glyceraldehyde 3-phosphate <=> D-Erythrose 4-phosphate + D-Fructose 6-phosphate. Reaction R08575 (fsa), as in step 2 of module M00007.
8. D-Erythrose 4-phosphate + D-Xylulose 5-phosphate <=> D-Fructose 6-phosphate + D-Glyceraldehyde 3-phosphate. Reaction R01067 (NYZ99_11850), as in step 1 of module M00007.
9. D-Fructose 6-phosphate <=> alpha-D-Glucose 6-phosphate. Reaction R13199.
10. alpha-D-Glucose 6-phosphate <=> beta-D-Glucose 6-phosphate. Reaction R02739.

## Further reactions
D-Fructose 1,6-bisphosphate <=> D-Glyceraldehyde 3-phosphate. D-Fructose 1,6-bisphosphate <=> Glycerone phosphate + D-Glyceraldehyde 3-phosphate (R01068, EC 4.1.2.13). Catalysed by fructose-bisphosphate aldolase, class II: fbaA (NYZ99_14330).
D-Ribose <=> D-Ribose 5-phosphate. ATP + D-Ribose <=> ADP + D-Ribose 5-phosphate (R01051, EC 2.7.1.15). Catalysed by ribokinase: rbsK (NYZ99_01550).
Deoxyribose <=> 2-Deoxy-D-ribose 5-phosphate. 2-Deoxy-D-ribose 5-phosphate + ADP <=> Deoxyribose + ATP (R02750, EC 2.7.1.15). Catalysed by ribokinase: rbsK.

## Modules complete in this genome
Pentose phosphate pathway, non-oxidative phase, fructose-6P => ribose-5P (M00007)
